# Metabolism of xenobiotics by cytochrome P450 - Puma concolor (puma)
KEGG pathway pcoo00980
Organism: Puma concolor (puma) (Eukaryotes > Animals > Mammals > Carnivora)
The steps and any description are KEGG's general ones. This genome's genes are matched to them by orthology.
Class: Metabolism > Xenobiotics biodegradation and metabolism

[Reactions]
- Naphthalene => (1S,2R)-Naphthalene 1,2-oxide + (1R,2S)-Naphthalene 1,2-oxide. Naphthalene + NADPH + Oxygen + H+ <=> (1R,2S)-Naphthalene 1,2-oxide + NADP+ + H2O (R07000, EC 1.14.14.1, 1.14.14.-). Catalysed by cytochrome P450 family 1 subfamily A1: 112855107; cytochrome P450 family 1 subfamily A2: CYP1A2 (112855160); cytochrome P450 family 2 subfamily E1: CYP2E1 (112854449); cytochrome P450 family 2 subfamily F: 112851321; cytochrome P450 family 2 subfamily S1: CYP2S1 (112851323).
- (1R,2S)-Naphthalene 1,2-oxide => (1R)-Hydroxy-(2R)-glutathionyl-1,2-dihydronaphthalene. (1R,2S)-Naphthalene 1,2-oxide + Glutathione <=> (1R)-Hydroxy-(2R)-glutathionyl-1,2-dihydronaphthalene (R07002, EC 2.5.1.18). Catalysed by glutathione S-transferase: 112862317, GSTA4 (112862318), GSTM4 (112868743), 112862759, 112862760, 112870108, 112870111, 112870156, 112870274, 112870442, GSTM3 (112864766), MGST3 (112864814), MGST2 (112858545), GSTO1 (112854442), 112854568, MGST1 (112867595); prostaglandin-H2 D-isomerase / glutathione transferase: HPGDS (112858778); glutathione S-transferase kappa 1: GSTK1 (112866316); glutathione S-transferase P: GSTP1 (112860551).
- (1R,2S)-Naphthalene 1,2-oxide => 1,2-Dihydronaphthalene-1,2-diol. (1R,2S)-Naphthalene 1,2-oxide + H2O <=> 1,2-Dihydronaphthalene-1,2-diol (R07013, EC 3.3.2.9). Catalysed by microsomal epoxide hydrolase: EPHX1 (112863168).
- 1,2-Dihydronaphthalene-1,2-diol => Naphthalene-1,2-diol. 1,2-Dihydronaphthalene-1,2-diol + NADP+ <=> Naphthalene-1,2-diol + NADPH + H+ (R07015, EC 1.3.1.20). Catalysed by dihydrodiol dehydrogenase / D-xylose 1-dehydrogenase (NADP): DHDH (112851170).
- (1S,2R)-Naphthalene 1,2-oxide => (1R)-Glutathionyl-(2R)-hydroxy-1,2-dihydronaphthalene. (1S,2R)-Naphthalene 1,2-oxide + Glutathione <=> (1R)-Glutathionyl-(2R)-hydroxy-1,2-dihydronaphthalene (R07003, EC 2.5.1.18). Catalysed by glutathione S-transferase: 112862317, GSTA4, GSTM4, 112862759, 112862760, 112870108, 112870111, 112870156, 112870274, 112870442, GSTM3, MGST3, MGST2, GSTO1, 112854568, MGST1; prostaglandin-H2 D-isomerase / glutathione transferase: HPGDS; glutathione S-transferase kappa 1: GSTK1; glutathione S-transferase P: GSTP1.
- (1S,2R)-Naphthalene 1,2-oxide => (1S)-Hydroxy-(2S)-glutathionyl-1,2-dihydronaphthalene. (1S,2R)-Naphthalene 1,2-oxide + Glutathione <=> (1S)-Hydroxy-(2S)-glutathionyl-1,2-dihydronaphthalene (R07004, EC 2.5.1.18). Catalysed by glutathione S-transferase: 112862317, GSTA4, GSTM4, 112862759, 112862760, 112870108, 112870111, 112870156, 112870274, 112870442, GSTM3, MGST3, MGST2, GSTO1, 112854568, MGST1; prostaglandin-H2 D-isomerase / glutathione transferase: HPGDS; glutathione S-transferase kappa 1: GSTK1; glutathione S-transferase P: GSTP1.
- (1S,2R)-Naphthalene 1,2-oxide => 1,2-Dihydronaphthalene-1,2-diol. (1S,2R)-Naphthalene 1,2-oxide + H2O <=> 1,2-Dihydronaphthalene-1,2-diol (R07014, EC 3.3.2.9). Catalysed by microsomal epoxide hydrolase: EPHX1.
- Naphthalene => (1S,2R)-Naphthalene 1,2-oxide + (1R,2S)-Naphthalene 1,2-oxide. Naphthalene + NADPH + Oxygen + H+ <=> (1S,2R)-Naphthalene 1,2-oxide + NADP+ + H2O (R07001, EC 1.14.14.1, 1.14.14.-). Catalysed by cytochrome P450 family 1 subfamily A1: 112855107; cytochrome P450 family 1 subfamily A2: CYP1A2; cytochrome P450 family 2 subfamily E1: CYP2E1; cytochrome P450 family 2 subfamily F: 112851321; cytochrome P450 family 2 subfamily S1: CYP2S1.
- 1-Nitronaphthalene => 1-Nitronaphthalene-5,6-oxide + 1-Nitronaphthalene-7,8-oxide. 1-Nitronaphthalene + NADPH + Oxygen + H+ <=> 1-Nitronaphthalene-7,8-oxide + NADP+ + H2O (R07021, EC 1.14.14.1, 1.14.14.-). Catalysed by cytochrome P450 family 1 subfamily A1: 112855107; cytochrome P450 family 1 subfamily A2: CYP1A2; cytochrome P450 family 2 subfamily E1: CYP2E1.
- 1-Nitronaphthalene-7,8-oxide => 1-Nitro-7-hydroxy-8-glutathionyl-7,8-dihydronaphthalene. 1-Nitronaphthalene-7,8-oxide + Glutathione <=> 1-Nitro-7-hydroxy-8-glutathionyl-7,8-dihydronaphthalene (R07023, EC 2.5.1.18). Catalysed by glutathione S-transferase: 112862317, GSTA4, GSTM4, 112862759, 112862760, 112870108, 112870111, 112870156, 112870274, 112870442, GSTM3, MGST3, MGST2, GSTO1, 112854568, MGST1; prostaglandin-H2 D-isomerase / glutathione transferase: HPGDS; glutathione S-transferase kappa 1: GSTK1; glutathione S-transferase P: GSTP1.
- 1-Nitronaphthalene-7,8-oxide => 1-Nitro-7-glutathionyl-8-hydroxy-7,8-dihydronaphthalene. 1-Nitronaphthalene-7,8-oxide + Glutathione <=> 1-Nitro-7-glutathionyl-8-hydroxy-7,8-dihydronaphthalene (R07024, EC 2.5.1.18). Catalysed by glutathione S-transferase: 112862317, GSTA4, GSTM4, 112862759, 112862760, 112870108, 112870111, 112870156, 112870274, 112870442, GSTM3, MGST3, MGST2, GSTO1, 112854568, MGST1; prostaglandin-H2 D-isomerase / glutathione transferase: HPGDS; glutathione S-transferase kappa 1: GSTK1; glutathione S-transferase P: GSTP1.
- 1-Nitronaphthalene-5,6-oxide => 1-Nitro-5-hydroxy-6-glutathionyl-5,6-dihydronaphthalene. 1-Nitronaphthalene-5,6-oxide + Glutathione <=> 1-Nitro-5-hydroxy-6-glutathionyl-5,6-dihydronaphthalene (R07025, EC 2.5.1.18). Catalysed by glutathione S-transferase: 112862317, GSTA4, GSTM4, 112862759, 112862760, 112870108, 112870111, 112870156, 112870274, 112870442, GSTM3, MGST3, MGST2, GSTO1, 112854568, MGST1; prostaglandin-H2 D-isomerase / glutathione transferase: HPGDS; glutathione S-transferase kappa 1: GSTK1; glutathione S-transferase P: GSTP1.
- 1-Nitronaphthalene-5,6-oxide => 1-Nitro-5-glutathionyl-6-hydroxy-5,6-dihydronaphthalene. 1-Nitronaphthalene-5,6-oxide + Glutathione <=> 1-Nitro-5-glutathionyl-6-hydroxy-5,6-dihydronaphthalene (R07026, EC 2.5.1.18). Catalysed by glutathione S-transferase: 112862317, GSTA4, GSTM4, 112862759, 112862760, 112870108, 112870111, 112870156, 112870274, 112870442, GSTM3, MGST3, MGST2, GSTO1, 112854568, MGST1; prostaglandin-H2 D-isomerase / glutathione transferase: HPGDS; glutathione S-transferase kappa 1: GSTK1; glutathione S-transferase P: GSTP1.
- 1-Nitronaphthalene-5,6-oxide => 1-Nitro-5,6-dihydroxy-dihydronaphthalene. 1-Nitronaphthalene-5,6-oxide + H2O <=> 1-Nitro-5,6-dihydroxy-dihydronaphthalene (R07027, EC 3.3.2.9). Catalysed by microsomal epoxide hydrolase: EPHX1.
- 1-Nitronaphthalene => 1-Nitronaphthalene-5,6-oxide + 1-Nitronaphthalene-7,8-oxide. 1-Nitronaphthalene + NADPH + Oxygen + H+ <=> 1-Nitronaphthalene-5,6-oxide + NADP+ + H2O (R07022, EC 1.14.14.1, 1.14.14.-). Catalysed by cytochrome P450 family 1 subfamily A1: 112855107; cytochrome P450 family 1 subfamily A2: CYP1A2; cytochrome P450 family 2 subfamily E1: CYP2E1.
- Bromobenzene => Bromobenzene-3,4-oxide. Bromobenzene + NADPH + Oxygen + H+ <=> Bromobenzene-3,4-oxide + NADP+ + H2O (R07066, EC 1.14.14.-). Catalysed by cytochrome P450 family 2 subfamily E1: CYP2E1.
- Bromobenzene-3,4-oxide => 3,4-Dihydro-3-hydroxy-4-S-glutathionyl bromobenzene. Bromobenzene-3,4-oxide + Glutathione <=> 3,4-Dihydro-3-hydroxy-4-S-glutathionyl bromobenzene (R07069, EC 2.5.1.18). Catalysed by glutathione S-transferase: 112862317, GSTA4, GSTM4, 112862759, 112862760, 112870108, 112870111, 112870156, 112870274, 112870442, GSTM3, MGST3, MGST2, GSTO1, 112854568, MGST1; prostaglandin-H2 D-isomerase / glutathione transferase: HPGDS; glutathione S-transferase kappa 1: GSTK1; glutathione S-transferase P: GSTP1.
- Bromobenzene-3,4-oxide => Bromobenzene-3,4-dihydrodiol. Bromobenzene-3,4-oxide + H2O <=> Bromobenzene-3,4-dihydrodiol (R07071, EC 3.3.2.9). Catalysed by microsomal epoxide hydrolase: EPHX1.
- 4-Bromophenol => 4-Bromophenol-2,3-epoxide. 4-Bromophenol + NADPH + Oxygen + H+ <=> 4-Bromophenol-2,3-epoxide + NADP+ + H2O (R07075, EC 1.14.14.-). Catalysed by cytochrome P450 family 2 subfamily E1: CYP2E1.
- Bromobenzene => Bromobenzene-2,3-oxide. Bromobenzene + NADPH + Oxygen + H+ <=> Bromobenzene-2,3-oxide + NADP+ + H2O (R07068, EC 1.14.14.-). Catalysed by cytochrome P450 family 2 subfamily E1: CYP2E1.
- Bromobenzene-2,3-oxide => 2,3-Dihydro-2-S-glutathionyl-3-hydroxy bromobenzene. Bromobenzene-2,3-oxide + Glutathione <=> 2,3-Dihydro-2-S-glutathionyl-3-hydroxy bromobenzene (R07070, EC 2.5.1.18). Catalysed by glutathione S-transferase: 112862317, GSTA4, GSTM4, 112862759, 112862760, 112870108, 112870111, 112870156, 112870274, 112870442, GSTM3, MGST3, MGST2, GSTO1, 112854568, MGST1; prostaglandin-H2 D-isomerase / glutathione transferase: HPGDS; glutathione S-transferase kappa 1: GSTK1; glutathione S-transferase P: GSTP1.
- Bromobenzene-2,3-oxide => Bromobenzene-2,3-dihydrodiol. Bromobenzene-2,3-oxide + H2O <=> Bromobenzene-2,3-dihydrodiol (R07072, EC 3.3.2.9). Catalysed by microsomal epoxide hydrolase: EPHX1.
- Benzo[a]pyrene => Benzo[a]pyrene-4,5-oxide + Benzo[a]pyrene-9,10-oxide + Benzo[a]pyrene-7,8-oxide. Benzo[a]pyrene + NADPH + Oxygen + H+ <=> Benzo[a]pyrene-9,10-oxide + NADP+ + H2O (R07079, EC 1.14.14.1). Catalysed by cytochrome P450 family 1 subfamily A1: 112855107; cytochrome P450 family 1 subfamily B1: CYP1B1 (112864309).
- Benzo[a]pyrene-7,8-oxide => Benzo[a]pyrene-7,8-dihydrodiol. Benzo[a]pyrene-7,8-oxide + H2O <=> Benzo[a]pyrene-7,8-dihydrodiol (R07082, EC 3.3.2.9). Catalysed by microsomal epoxide hydrolase: EPHX1.
- Benzo[a]pyrene-7,8-dihydrodiol => 7,8-Dihydro-7-hydroxy-8-S-glutathionyl-benzo[a]pyrene. Benzo[a]pyrene-7,8-dihydrodiol + Glutathione <=> 7,8-Dihydro-7-hydroxy-8-S-glutathionyl-benzo[a]pyrene + H2O (R07084, EC 2.5.1.18). Catalysed by glutathione S-transferase: 112862317, GSTA4, GSTM4, 112862759, 112862760, 112870108, 112870111, 112870156, 112870274, 112870442, GSTM3, MGST3, MGST2, GSTO1, 112854568, MGST1; prostaglandin-H2 D-isomerase / glutathione transferase: HPGDS; glutathione S-transferase kappa 1: GSTK1; glutathione S-transferase P: GSTP1.
- Benzo[a]pyrene-7,8-dihydrodiol => Benzo[a]pyrene-7,8-dihydrodiol-9,10-oxide. Benzo[a]pyrene-7,8-dihydrodiol + NADPH + Oxygen + H+ <=> Benzo[a]pyrene-7,8-dihydrodiol-9,10-oxide + NADP+ + H2O (R07085, EC 1.14.14.1). Catalysed by cytochrome P450 family 1 subfamily A1: 112855107; cytochrome P450 family 1 subfamily B1: CYP1B1.
- 9-Hydroxybenzo[a]pyrene => 9-Hydroxybenzo[a]pyrene-4,5-oxide. 9-Hydroxybenzo[a]pyrene + NADPH + Oxygen + H+ <=> 9-Hydroxybenzo[a]pyrene-4,5-oxide + NADP+ + H2O (R07087, EC 1.14.14.1). Catalysed by cytochrome P450 family 1 subfamily A1: 112855107; cytochrome P450 family 1 subfamily B1: CYP1B1.
- Benzo[a]pyrene-4,5-oxide => 4,5-Dihydro-4-hydroxy-5-S-glutathionyl-benzo[a]pyrene. Benzo[a]pyrene-4,5-oxide + Glutathione <=> 4,5-Dihydro-4-hydroxy-5-S-glutathionyl-benzo[a]pyrene (R07083, EC 2.5.1.18). Catalysed by glutathione S-transferase: 112862317, GSTA4, GSTM4, 112862759, 112862760, 112870108, 112870111, 112870156, 112870274, 112870442, GSTM3, MGST3, MGST2, GSTO1, 112854568, MGST1; prostaglandin-H2 D-isomerase / glutathione transferase: HPGDS; glutathione S-transferase kappa 1: GSTK1; glutathione S-transferase P: GSTP1.
- Benzo[a]pyrene => Benzo[a]pyrene-4,5-oxide + Benzo[a]pyrene-9,10-oxide + Benzo[a]pyrene-7,8-oxide. Benzo[a]pyrene + NADPH + Oxygen + H+ <=> Benzo[a]pyrene-7,8-oxide + NADP+ + H2O (R07080, EC 1.14.14.1). Catalysed by cytochrome P450 family 1 subfamily A1: 112855107; cytochrome P450 family 1 subfamily B1: CYP1B1.
- Benzo[a]pyrene => Benzo[a]pyrene-4,5-oxide + Benzo[a]pyrene-9,10-oxide + Benzo[a]pyrene-7,8-oxide. Benzo[a]pyrene + NADPH + Oxygen + H+ <=> Benzo[a]pyrene-4,5-oxide + NADP+ + H2O (R07081, EC 1.14.14.1). Catalysed by cytochrome P450 family 1 subfamily A1: 112855107; cytochrome P450 family 1 subfamily B1: CYP1B1.
- 1,1-Dichloroethylene => 2,2-Dichloroacetaldehyde. 1,1-Dichloroethylene + NADPH + Oxygen + H+ <=> 2,2-Dichloroacetaldehyde + NADP+ + H2O (R07088, EC 1.14.14.-). Catalysed by cytochrome P450 family 2 subfamily E1: CYP2E1.
- 2,2-Dichloroacetaldehyde => S-(2,2-Dichloro-1-hydroxy)ethyl glutathione. 2,2-Dichloroacetaldehyde + Glutathione <=> S-(2,2-Dichloro-1-hydroxy)ethyl glutathione (R07091, EC 2.5.1.18). Catalysed by glutathione S-transferase: 112862317, GSTA4, GSTM4, 112862759, 112862760, 112870108, 112870111, 112870156, 112870274, 112870442, GSTM3, MGST3, MGST2, GSTO1, 112854568, MGST1; prostaglandin-H2 D-isomerase / glutathione transferase: HPGDS; glutathione S-transferase kappa 1: GSTK1; glutathione S-transferase P: GSTP1.
- 1,1-Dichloroethylene => 1,1-Dichloroethylene epoxide. 1,1-Dichloroethylene + NADPH + Oxygen + H+ <=> 1,1-Dichloroethylene epoxide + NADP+ + H2O (R07089, EC 1.14.14.-). Catalysed by cytochrome P450 family 2 subfamily E1: CYP2E1.
- 1,1-Dichloroethylene epoxide => 2-(S-Glutathionyl)acetyl chloride. 1,1-Dichloroethylene epoxide + Glutathione <=> 2-(S-Glutathionyl)acetyl chloride + Hydrochloric acid (R07092, EC 2.5.1.18). Catalysed by glutathione S-transferase: 112862317, GSTA4, GSTM4, 112862759, 112862760, 112870108, 112870111, 112870156, 112870274, 112870442, GSTM3, MGST3, MGST2, GSTO1, 112854568, MGST1; prostaglandin-H2 D-isomerase / glutathione transferase: HPGDS; glutathione S-transferase kappa 1: GSTK1; glutathione S-transferase P: GSTP1.
- 2-(S-Glutathionyl)acetyl chloride => 2-(S-Glutathionyl)acetyl glutathione. 2-(S-Glutathionyl)acetyl chloride + Glutathione <=> 2-(S-Glutathionyl)acetyl glutathione + Hydrochloric acid (R07094, EC 2.5.1.18). Catalysed by glutathione S-transferase: 112862317, GSTA4, GSTM4, 112862759, 112862760, 112870108, 112870111, 112870156, 112870274, 112870442, GSTM3, MGST3, MGST2, GSTO1, 112854568, MGST1; prostaglandin-H2 D-isomerase / glutathione transferase: HPGDS; glutathione S-transferase kappa 1: GSTK1; glutathione S-transferase P: GSTP1.
- 1,1-Dichloroethylene => Chloroacetyl chloride. 1,1-Dichloroethylene + NADPH + Oxygen + H+ <=> Chloroacetyl chloride + NADP+ + H2O (R07090, EC 1.14.14.-). Catalysed by cytochrome P450 family 2 subfamily E1: CYP2E1.
- Chloroacetyl chloride => S-(2-Chloroacetyl)glutathione. Chloroacetyl chloride + Glutathione <=> S-(2-Chloroacetyl)glutathione + Hydrochloric acid (R07093, EC 2.5.1.18). Catalysed by glutathione S-transferase: 112862317, GSTA4, GSTM4, 112862759, 112862760, 112870108, 112870111, 112870156, 112870274, 112870442, GSTM3, MGST3, MGST2, GSTO1, 112854568, MGST1; prostaglandin-H2 D-isomerase / glutathione transferase: HPGDS; glutathione S-transferase kappa 1: GSTK1; glutathione S-transferase P: GSTP1.
- Trichloroethene => TCE epoxide. Trichloroethene + NADPH + Oxygen + H+ <=> TCE epoxide + NADP+ + H2O (R07098, EC 1.14.14.1, 1.14.14.-). Catalysed by cytochrome P450 family 1 subfamily A1: 112855107; cytochrome P450 family 1 subfamily A2: CYP1A2; cytochrome P450 family 2 subfamily E1: CYP2E1.
- Trichloroethene <=> Chloral. Trichloroethene + NADPH + Oxygen + H+ <=> Chloral + NADP+ + H2O (R07099, EC 1.14.14.1, 1.14.14.-). Catalysed by cytochrome P450 family 1 subfamily A1: 112855107; cytochrome P450 family 1 subfamily A2: CYP1A2; cytochrome P450 family 2 subfamily E1: CYP2E1.
- Chloral hydrate => Trichloroacetate. Chloral hydrate + NAD+ <=> Trichloroacetate + NADH + H+ (R07104, EC 1.2.1.5). Catalysed by aldehyde dehydrogenase (NAD(P)+): ALDH3A1 (112857057), ALDH3B1 (112851976).
- Chloral hydrate => Trichloroethanol. Chloral hydrate + NADH + H+ <=> Trichloroethanol + NAD+ + H2O (R07105, EC 1.1.1.1). Catalysed by S-(hydroxymethyl)glutathione dehydrogenase / alcohol dehydrogenase: ADH5 (112859015); alcohol dehydrogenase 1/7: 112859080; alcohol dehydrogenase 4: ADH4 (112858051).
- Trichloroethanol <=> Trichloroethanol glucuronide. Trichloroethanol + UDP-glucuronate <=> Trichloroethanol glucuronide + UDP (R07106, EC 2.4.1.17). Catalysed by glucuronosyltransferase: 112858061, 112859076, 112867489, 112867499.
- Trichloroethanol => Trichloroacetate. Trichloroethanol + 2 NADPH + 2 Oxygen + 2 H+ <=> Trichloroacetate + 2 NADP+ + 3 H2O (R07107, EC 1.14.14.-). Catalysed by cytochrome P450 family 2 subfamily E1: CYP2E1.
- Trichloroethene => S-(1,2-Dichlorovinyl)glutathione. Trichloroethene + Glutathione <=> S-(1,2-Dichlorovinyl)glutathione + Hydrochloric acid (R07100, EC 2.5.1.18). Catalysed by glutathione S-transferase: 112862317, GSTA4, GSTM4, 112862759, 112862760, 112870108, 112870111, 112870156, 112870274, 112870442, GSTM3, MGST3, MGST2, GSTO1, 112854568, MGST1; prostaglandin-H2 D-isomerase / glutathione transferase: HPGDS; glutathione S-transferase kappa 1: GSTK1; glutathione S-transferase P: GSTP1.
- 1,2-Dibromoethane => 2-Bromoacetaldehyde. 1,2-Dibromoethane + NADPH + Oxygen + H+ <=> 2-Bromoacetaldehyde + NADP+ + H2O + Hydrobromic acid (R07112, EC 1.14.14.-). Catalysed by cytochrome P450 family 2 subfamily E1: CYP2E1.
- 2-Bromoacetaldehyde => S-(Formylmethyl)glutathione. 2-Bromoacetaldehyde + Glutathione <=> S-(Formylmethyl)glutathione + Hydrobromic acid (R07116, EC 2.5.1.18). Catalysed by glutathione S-transferase: 112862317, GSTA4, GSTM4, 112862759, 112862760, 112870108, 112870111, 112870156, 112870274, 112870442, GSTM3, MGST3, MGST2, GSTO1, 112854568, MGST1; prostaglandin-H2 D-isomerase / glutathione transferase: HPGDS; glutathione S-transferase kappa 1: GSTK1; glutathione S-transferase P: GSTP1.
- 1,2-Dibromoethane => Glutathione episulfonium ion. 1,2-Dibromoethane + Glutathione + H+ <=> Glutathione episulfonium ion + 2 Hydrobromic acid (R07113, EC 2.5.1.18). Catalysed by glutathione S-transferase: 112862317, GSTA4, GSTM4, 112862759, 112862760, 112870108, 112870111, 112870156, 112870274, 112870442, GSTM3, MGST3, MGST2, GSTO1, 112854568, MGST1; prostaglandin-H2 D-isomerase / glutathione transferase: HPGDS; glutathione S-transferase kappa 1: GSTK1; glutathione S-transferase P: GSTP1.
- Aflatoxin B1 => Aflatoxin M1. Aflatoxin B1 + Oxygen + NADPH + H+ <=> Aflatoxin M1 + H2O + NADP+ (R09405, EC 1.14.14.1). Catalysed by cytochrome P450 family 1 subfamily A2: CYP1A2.
- Aflatoxin B1 => Aflatoxin B1-endo-8,9-epoxide. Aflatoxin B1 + Oxygen + NADPH + H+ <=> Aflatoxin B1-endo-8,9-epoxide + H2O + NADP+ (R09407, EC 1.14.14.1). Catalysed by cytochrome P450 family 1 subfamily A2: CYP1A2.
- Aflatoxin B1 => Aflatoxin B1-exo-8,9-epoxide. Aflatoxin B1 + Oxygen + NADPH + H+ <=> Aflatoxin B1-exo-8,9-epoxide + H2O + NADP+ (R09408, EC 1.14.14.1). Catalysed by cytochrome P450 family 1 subfamily A2: CYP1A2.
- Aflatoxin B1-exo-8,9-epoxide => Aflatoxin B1exo-8,9-epoxide-GSH. Aflatoxin B1-exo-8,9-epoxide + Glutathione <=> Aflatoxin B1exo-8,9-epoxide-GSH (R09409, EC 2.5.1.18). Catalysed by glutathione S-transferase: 112862317, GSTA4, GSTM4, 112862759, 112862760, 112870108, 112870111, 112870156, 112870274, 112870442, GSTM3, MGST3, MGST2, GSTO1, 112854568, MGST1; prostaglandin-H2 D-isomerase / glutathione transferase: HPGDS; glutathione S-transferase kappa 1: GSTK1; glutathione S-transferase P: GSTP1.
- Aflatoxin B1-exo-8,9-epoxide => Aflatoxin B1 diol. Aflatoxin B1-exo-8,9-epoxide + H2O <=> Aflatoxin B1 diol (R09410, EC 3.3.2.9). Catalysed by microsomal epoxide hydrolase: EPHX1.
- Aflatoxin B1 dialdehyde <=> 1,2,3,4-Tetrahydro-alpha,7-dihydroxy-beta-(hydroxymethyl)-9-methoxy-3,4-dioxocyclopenta[c][1]benzopyran-6-propanal (R09412). Catalysed by aflatoxin B1 aldehyde reductase: 112848977.
- 1,2,3,4-Tetrahydro-alpha,7-dihydroxy-beta-(hydroxymethyl)-9-methoxy-3,4-dioxocyclopenta[c][1]benzopyran-6-propanal <=> 6-[2,3-Dihydroxy-1-(hydroxymethyl)propyl]-1,2-dihydro-7-hydroxy-9-methoxy-cyclopenta[c][1]benzopyran-3,4-dione (R09414). Catalysed by aflatoxin B1 aldehyde reductase: 112848977.
- Aflatoxin B1 dialdehyde <=> alpha-(1,2-Dihydroxyethyl)-1,2,3,4-tetrahydro-7-hydroxy-9-methoxy-3,4-dioxocyclopenta[c][1]benzopyran-6-acetaldehyde (R09413). Catalysed by aflatoxin B1 aldehyde reductase: 112848977.
- alpha-(1,2-Dihydroxyethyl)-1,2,3,4-tetrahydro-7-hydroxy-9-methoxy-3,4-dioxocyclopenta[c][1]benzopyran-6-acetaldehyde <=> 6-[2,3-Dihydroxy-1-(hydroxymethyl)propyl]-1,2-dihydro-7-hydroxy-9-methoxy-cyclopenta[c][1]benzopyran-3,4-dione (R09415). Catalysed by aflatoxin B1 aldehyde reductase: 112848977.
- 7,12-Dimethylbenz[a]anthracene => 1a,11b-Dihydro-4,9-dimethylbenz[a]anthra[3,4-b]oxirene. 7,12-Dimethylbenz[a]anthracene + Oxygen + NADPH + H+ <=> 1a,11b-Dihydro-4,9-dimethylbenz[a]anthra[3,4-b]oxirene + H2O + NADP+ (R09416, EC 1.14.14.1). Catalysed by cytochrome P450 family 1 subfamily B1: CYP1B1.
- 1a,11b-Dihydro-4,9-dimethylbenz[a]anthra[3,4-b]oxirene => trans-3,4-Dihydro-3,4-dihydroxy-7,12-dimethylbenz[a]anthracene. 1a,11b-Dihydro-4,9-dimethylbenz[a]anthra[3,4-b]oxirene + H2O <=> trans-3,4-Dihydro-3,4-dihydroxy-7,12-dimethylbenz[a]anthracene (R09417, EC 3.3.2.9). Catalysed by microsomal epoxide hydrolase: EPHX1.
- trans-3,4-Dihydro-3,4-dihydroxy-7,12-dimethylbenz[a]anthracene => (1aalpha,2beta,3alpha,11calpha)-1a,2,3,11c-Tetrahydro-6,11-dimethylbenzo[6,7]phenanthro[3,4-b]oxirene-2,3-diol. trans-3,4-Dihydro-3,4-dihydroxy-7,12-dimethylbenz[a]anthracene + Oxygen + NADPH + H+ <=> (1aalpha,2beta,3alpha,11calpha)-1a,2,3,11c-Tetrahydro-6,11-dimethylbenzo[6,7]phenanthro[3,4-b]oxirene-2,3-diol + H2O + NADP+ (R09418, EC 1.14.14.1). Catalysed by cytochrome P450 family 1 subfamily A1: 112855107; cytochrome P450 family 1 subfamily B1: CYP1B1.
- 4-(N-Nitrosomethylamino)-1-(3-pyridyl)-1-butanone => 4-(Methylnitrosamino)-1-(3-pyridyl)-1-butanol. 4-(N-Nitrosomethylamino)-1-(3-pyridyl)-1-butanone + NADPH + H+ <=> 4-(Methylnitrosamino)-1-(3-pyridyl)-1-butanol + NADP+ (R09420, EC 1.1.1.146, 1.1.1.184). Catalysed by carbonyl reductase 1: 112849494, 112849533, 112849540, 112849541; carbonyl reductase 3: CBR3 (112849526); corticosteroid 11-beta-dehydrogenase isozyme 1: HSD11B1 (112857865), HSD11B1L (112852831).
- Links 4-(Methylnitrosamino)-1-(3-pyridyl)-1-butanol and 4-(Methylnitrosamino)-1-(3-pyridyl)-1-butanol glucuronide. 4-(Methylnitrosamino)-1-(3-pyridyl)-1-butanol + UDP-glucuronate <=> 4-(Methylnitrosamino)-1-(3-pyridyl)-1-butanol glucuronide + UDP (R09426, EC 2.4.1.17). Catalysed by glucuronosyltransferase: 112858061, 112859076, 112867489, 112867499.
- Links 4-(Methylnitrosamino)-1-(3-pyridyl)-1-butanol and NNAL-N-glucuronide. 4-(Methylnitrosamino)-1-(3-pyridyl)-1-butanol + UDP-glucuronate <=> NNAL-N-glucuronide + UDP (R09427, EC 2.4.1.17). Catalysed by glucuronosyltransferase: 112858061, 112859076, 112867489, 112867499.
- 4-(N-Nitrosomethylamino)-1-(3-pyridyl)-1-butanone => 4-[(Hydroxymethyl)nitrosoamino]-1-(3-pyridinyl)-1-butanone. 4-(N-Nitrosomethylamino)-1-(3-pyridyl)-1-butanone + Oxygen + NADPH + H+ <=> 4-[(Hydroxymethyl)nitrosoamino]-1-(3-pyridinyl)-1-butanone + H2O + NADP+ (R09421, EC 1.14.14.-). Catalysed by cytochrome P450 family 2 subfamily E1: CYP2E1.
- 4-(N-Nitrosomethylamino)-1-(3-pyridyl)-1-butanone => 4-Hydroxy-4-(methylnitrosoamino)-1-(3-pyridinyl)-1-butanone. 4-(N-Nitrosomethylamino)-1-(3-pyridyl)-1-butanone + Oxygen + NADPH + H+ <=> 4-Hydroxy-4-(methylnitrosoamino)-1-(3-pyridinyl)-1-butanone + H2O + NADP+ (R09423, EC 1.14.14.1). Catalysed by cytochrome P450 family 1 subfamily A1: 112855107.
- 7,12-Dimethylbenz[a]anthracene => 7,12-Dimethylbenz[a]anthracene 5,6-oxide. 7,12-Dimethylbenz[a]anthracene + Oxygen + NADPH + H+ <=> 7,12-Dimethylbenz[a]anthracene 5,6-oxide + H2O + NADP+ (R09442, EC 1.14.14.1). Catalysed by cytochrome P450 family 1 subfamily A1: 112855107; cytochrome P450 family 1 subfamily B1: CYP1B1.
- 7,12-Dimethylbenz[a]anthracene 5,6-oxide => trans-5,6-Dihydro-5,6-dihydroxy-7,12-dimethylbenz[a]anthracene. 7,12-Dimethylbenz[a]anthracene 5,6-oxide + H2O <=> trans-5,6-Dihydro-5,6-dihydroxy-7,12-dimethylbenz[a]anthracene (R09443, EC 3.3.2.9). Catalysed by microsomal epoxide hydrolase: EPHX1.

[Compounds on the reference map, across all species]
Nicotine; Naphthalene; 1,4-Naphthoquinone; Naphthalene-1,2-diol; 1,2-Dihydronaphthalene-1,2-diol; Chloroacetic acid; Trichloroethene; Aflatoxin B1; Chloral hydrate; Trichloroethanol; Benzo[a]pyrene; Bromobenzene; 1,2-Dibromoethane; TCE epoxide; Dichloroacetate; Trichloroacetate; Aflatoxin B1exo-8,9-epoxide-GSH; 2-Naphthol; 1-Naphthol; 1,1-Dichloroethylene; 1-Nitronaphthalene; 4-Bromophenol; 9-Hydroxybenzo[a]pyrene; 1,2-Naphthoquinone; 1,2-Dihydroxy-3,4-epoxy-1,2,3,4-tetrahydronaphthalene; 1,4-Dihydroxynaphthalene; (1R,2S)-Naphthalene 1,2-oxide; (1S,2R)-Naphthalene 1,2-oxide; 1-Nitrosonaphthalene; N-Hydroxy-1-aminonaphthalene; 1-Naphthylamine; (1R)-Hydroxy-(2R)-glutathionyl-1,2-dihydronaphthalene; (1S)-Hydroxy-(2S)-glutathionyl-1,2-dihydronaphthalene; (1R)-Glutathionyl-(2R)-hydroxy-1,2-dihydronaphthalene; (1R)-Hydroxy-(2R)-N-acetyl-L-cysteinyl-1,2-dihydronaphthalene; (1R)-N-Acetyl-L-cysteinyl-(2R)-hydroxy-1,2-dihydronaphthalene; (1S)-Hydroxy-(2S)-N-acetyl-L-cysteinyl-1,2-dihydronaphthalene; (1R,2R)-3-[(1,2-Dihydro-2-hydroxy-1-naphthalenyl)thio]-2-oxopropanoic acid; 1-Nitronaphthalene-5,6-oxide; 1-Nitro-5,6-dihydroxy-dihydronaphthalene; 1-Nitronaphthalene-7,8-oxide; 1-Nitro-7-hydroxy-8-glutathionyl-7,8-dihydronaphthalene; 1-Nitro-7-glutathionyl-8-hydroxy-7,8-dihydronaphthalene; 1-Nitro-5-hydroxy-6-glutathionyl-5,6-dihydronaphthalene; 1-Nitro-5-glutathionyl-6-hydroxy-5,6-dihydronaphthalene; Bromobenzene-3,4-oxide; Bromobenzene-2,3-oxide; 2-Bromophenol; Bromobenzene-2,3-dihydrodiol; 4-Bromocatechol; Bromobenzene-3,4-dihydrodiol; 4-Bromophenol-2,3-epoxide; 4-Bromo-3,5-cyclohexadiene-1,2-dione; 3,4-Dihydro-3-hydroxy-4-S-glutathionyl bromobenzene; 2,3-Dihydro-2-S-glutathionyl-3-hydroxy bromobenzene; Benzo[a]pyrene-9,10-oxide; Benzo[a]pyrene-7,8-oxide; Benzo[a]pyrene-4,5-oxide; Benzo[a]pyrene-7,8-dihydrodiol; Benzo[a]pyrene-7,8-dihydrodiol-9,10-oxide; 9-Hydroxybenzo[a]pyrene-4,5-oxide; 4,5-Dihydro-4-hydroxy-5-S-glutathionyl-benzo[a]pyrene; 7,8-Dihydro-7-hydroxy-8-S-glutathionyl-benzo[a]pyrene; 1,1-Dichloroethylene epoxide; 2,2-Dichloroacetaldehyde; Chloroacetyl chloride; 2,2-Dichloro-1,1-ethanediol; S-(2,2-Dichloro-1-hydroxy)ethyl glutathione; 2-S-Glutathionyl acetate; 2-(S-Glutathionyl)acetyl glutathione; S-(2-Chloroacetyl)glutathione; 2-(S-Glutathionyl)acetyl chloride; Chloral; Dichloroacetyl chloride; S-(1,2-Dichlorovinyl)glutathione; Trichloroethanol glucuronide; 2-Bromoacetaldehyde; S-(Formylmethyl)glutathione; Thiodiacetic acid; Thiodiacetic acid sulfoxide; Glutathione episulfonium ion; S-(2-Hydroxyethyl)glutathione; S-(2-Hydroxyethyl)-N-acetyl-L-cysteine; S-[2-(N7-Guanyl)ethyl]-N-acetyl-L-cysteine; 4-(N-Nitrosomethylamino)-1-(3-pyridyl)-1-butanone; Aflatoxin M1; 7,12-Dimethylbenz[a]anthracene; 1a,11b-Dihydro-4,9-dimethylbenz[a]anthra[3,4-b]oxirene; trans-3,4-Dihydro-3,4-dihydroxy-7,12-dimethylbenz[a]anthracene; (1aalpha,2beta,3alpha,11calpha)-1a,2,3,11c-Tetrahydro-6,11-dimethylbenzo[6,7]phenanthro[3,4-b]oxirene-2,3-diol; 7-Hydroxymethyl-12-methylbenz[a]anthracene; 7-Hydroxymethyl-12-methylbenz[a]anthracene sulfate; 4-[(Hydroxymethyl)nitrosoamino]-1-(3-pyridinyl)-1-butanone; 4-(Nitrosoamino)-1-(3-pyridinyl)-1-butanone; 4-Hydroxy-1-(3-pyridinyl)-1-butanone; 4-Hydroxy-4-(methylnitrosoamino)-1-(3-pyridinyl)-1-butanone; 4-Oxo-1-(3-pyridyl)-1-butanone; N-Nitrosomethanamine; 3-Succinoylpyridine; 4-(Methylnitrosamino)-1-(3-pyridyl)-1-butanol; 1-(Methylnitrosoamino)-4-(3-pyridinyl)-1,4-butanediol; 5-(3-Pyridyl)-2-hydroxytetrahydrofuran; gamma-Hydroxy-3-pyridinebutanoate; alpha-[3-[(Hydroxymethyl)nitrosoamino]propyl]-3-pyridinemethanol; alpha-[3-(Nitrosoamino)propyl]-3-pyridinemethanol; 1-(3-Pyridinyl)-1,4-butanediol; Aflatoxin Q1; Aflatoxin B1-exo-8,9-epoxide; Aflatoxin B1 diol; Aflatoxin B1 dialdehyde; 6-[2,3-Dihydroxy-1-(hydroxymethyl)propyl]-1,2-dihydro-7-hydroxy-9-methoxy-cyclopenta[c][1]benzopyran-3,4-dione; 1,2,3,4-Tetrahydro-alpha,7-dihydroxy-beta-(hydroxymethyl)-9-methoxy-3,4-dioxocyclopenta[c][1]benzopyran-6-propanal; alpha-(1,2-Dihydroxyethyl)-1,2,3,4-tetrahydro-7-hydroxy-9-methoxy-3,4-dioxocyclopenta[c][1]benzopyran-6-acetaldehyde; Aflatoxin-M1-8,9-epoxide; Aflatoxin B1-endo-8,9-epoxide; 4-(Methylnitrosamino)-1-(1-oxido-3-pyridinyl)-1-butanone; 4-(Methylnitrosamino)-1-(3-pyridyl-N-oxide)-1-butanol; 7,12-Dimethylbenz[a]anthracene 5,6-oxide; 4-(Methylnitrosamino)-1-(3-pyridyl)-1-butanol glucuronide; NNAL-N-glucuronide; trans-5,6-Dihydro-5,6-dihydroxy-7,12-dimethylbenz[a]anthracene
